Pyruvate oxidation in Candidatus Amoebophilus asiaticus 5a2

Genome GCF_000020565.1 (Bacteroidota); 3 of 10 orthologous groups present.

- AcoB, Pyruvate/2-oxoglutarate/acetoin dehydrogenase complex, dehydrogenase (E1) component, beta subunit (COG0022; EC 1.2.4.1): AASI_RS01635 (WP_012472522.1, 792 aa), AASI_RS03355 (WP_012472815.1, 325 aa)
  N(6)-[(R)-lipoyl]-L-lysyl-[protein] + pyruvate + H(+) = N(6)-[(R)-S(8)-acetyldihydrolipoyl]-L-lysyl-[protein] + CO2
- AceF, Pyruvate/2-oxoglutarate dehydrogenase complex, dihydrolipoamide acyltransferase (E2) component (COG0508; EC 2.3.1.12): AASI_RS00150 (WP_012472258.1, 414 aa), AASI_RS03305 (WP_044282988.1, 437 aa)
  N(6)-[(R)-dihydrolipoyl]-L-lysyl-[protein] + acetyl-CoA = N(6)-[(R)-S(8)-acetyldihydrolipoyl]-L-lysyl-[protein] + CoA
- AcoA, TPP-dependent pyruvate or acetoin dehydrogenase subunit alpha (COG1071; EC 1.2.4.1): AASI_RS01635 (WP_012472522.1, 792 aa), AASI_RS02555 (WP_012472670.1, 345 aa)
  N(6)-[(R)-lipoyl]-L-lysyl-[protein] + pyruvate + H(+) = N(6)-[(R)-S(8)-acetyldihydrolipoyl]-L-lysyl-[protein] + CO2
Not found in this genome: PorA (COG0674), PorB (COG1013), PorG (COG1014), PorD (COG1144), PflD (COG1882), AceE (COG2609), PDC1 (COG3961)
